Pentose phosphate pathway in Caenimonas sedimenti

Class: Carbohydrate degradation. Proteins placed by automatic annotation (unreviewed entries).

Sub-pathway: D-ribose 5-phosphate from D-ribulose 5-phosphate (non-oxidative stage)
Step 1 of 1: ribose-5-phosphate isomerase (EC 5.3.1.6). Genes: rpiA (FN976_26130, A0A562ZGV4)
  aldehydo-D-ribose 5-phosphate = D-ribulose 5-phosphate [RHEA:14657]

Sub-pathway: D-glyceraldehyde 3-phosphate and beta-D-fructose 6-phosphate from D-ribose 5-phosphate and D-xylulose 5-phosphate (non-oxidative stage)
Step 2 of 3: transaldolase (EC 2.2.1.2). Genes: tal (FN976_23530, A0A562ZIN2)
  D-sedoheptulose 7-phosphate + D-glyceraldehyde 3-phosphate = D-erythrose 4-phosphate + beta-D-fructose 6-phosphate [RHEA:17053]

Sub-pathway: D-ribulose 5-phosphate from D-glucose 6-phosphate (oxidative stage)
Step 1 of 3: glucose-6-phosphate dehydrogenase (NADP(+)) (EC 1.1.1.49); glucose-6-phosphate dehydrogenase [NAD(P)(+)] (EC 1.1.1.363). Genes: zwf (FN976_23550, A0A562ZIL6)
  D-glucose 6-phosphate + NADP(+) = 6-phospho-D-glucono-1,5-lactone + NADPH + H(+) [RHEA:15841]
Step 3 of 3: phosphogluconate dehydrogenase (NADP(+)-dependent, decarboxylating) (EC 1.1.1.44). Genes: gndA (FN976_22295, A0A562ZKM4)
  6-phospho-D-gluconate + NADP(+) = D-ribulose 5-phosphate + CO2 + NADPH [RHEA:10116]
